# Lipid metabolism > lipid degradation > fatty acid degradation > core beta-oxidation > multifunctional enzyme (MFP)

Organism: Solanum lycopersicum
Source: MapMan bin assignment (PLAZA 5.0)

Genes assigned to this bin (6):
LOC101248790, LOC101261255, LOC101263592, Solyc01g066620.4, Solyc06g009160.4, Solyc12g007170.3

Identifier: 5.7.3.2.2
Parent bin: Lipid metabolism > lipid degradation > fatty acid degradation > core beta-oxidation
